MapMan bin: Coenzyme metabolism > iron-sulfur cluster assembly machinery > cytosolic CIA system > transfer phase > assembly factor (NAR1)
Species: Cenchrus purpureus
Database: MapMan bin assignment (PLAZA 5.0)
Identifier: 7.11.3.2.4
Parent bin: Coenzyme metabolism > iron-sulfur cluster assembly machinery > cytosolic CIA system > transfer phase

Genes assigned to this bin (3):
- GWHGAORA019628
- GWHGAORA050922
- GWHGAORA050939
